EMBL GEMs Mycoplasma parvum str Indiana: Pentose phosphate pathway
Organism: Mycoplasma parvum str Indiana
3 reactions and 2 genes.
The model file names no subsystems; reactions are grouped by the subsystem or pathway that their identifiers have in BiGG, VMH, KEGG or MetaCyc, so a group may be only a fragment of its pathway.

- D-Glucose 6-phosphate ⇌ Beta D glucose 6 phosphate in the cytosol. Glucose 6 phosphate isomerase (EC 5.3.1.9), encoded by WP_022768694.1.
- ATP + Sedoheptulose 7-phosphate → ADP + H+ + Sedoheptulose 1,7-bisphosphate in the cytosol. Phosphofructokinase (s7p) (EC 2.7.1.11), encoded by WP_022770054.1.
- H2O + Sedoheptulose 1,7-bisphosphate → Phosphate + Sedoheptulose 7-phosphate in the cytosol. Sedoheptulose-bisphosphatase (EC 3.1.3.37), no gene assigned.

Genes: WP_022768694.1, WP_022770054.1